Organism: Micromonospora echinaurantiaca. Proteins placed by automatic annotation (unreviewed entries).

Sub-pathway: menaquinol from 1,4-dihydroxy-2-naphthoate
Step 2 of 2: demethylmenaquinone methyltransferase (EC 2.1.1.163). Genes: menG (GA0070609_6231, A0A1C5KBV5)
  a 2-demethylmenaquinol + S-adenosyl-L-methionine = a menaquinol + S-adenosyl-L-homocysteine + H(+) [RHEA:42640]

Not placed at a step:
Member: futalosine hydrolase (EC 3.2.2.26). Genes: mqnB (GA0070609_6369, A0A1C5KC09)
  futalosine + H2O = dehypoxanthine futalosine + hypoxanthine [RHEA:25904]
Member: aminodeoxyfutalosine synthase (EC 2.5.1.120). Genes: mqnE (GA0070609_6202, A0A1C5KB91)
  3-[(1-carboxyvinyl)-oxy]benzoate + S-adenosyl-L-methionine + H2O = 6-amino-6-deoxyfutalosine + hydrogencarbonate + L-methionine + H(+) [RHEA:33075]
Member: cyclic dehypoxanthinyl futalosine synthase (EC 1.21.98.1). Genes: mqnC (GA0070609_6228, A0A1C5KBB6)
  dehypoxanthine futalosine + S-adenosyl-L-methionine = cyclic dehypoxanthinylfutalosinate + 5'-deoxyadenosine + L-methionine + H(+) [RHEA:33083]
Member: 5,8-dihydroxy-2-naphthoate synthase (EC 4.1.99.29). Genes: mqnD (GA0070609_6367, A0A1C5KC57)
  cyclic dehypoxanthinylfutalosinate = 1,4-dihydroxy-6-naphthoate + dihydroxyacetone [RHEA:33087]
Member: chorismate dehydratase (EC 4.2.1.151). Genes: mqnA (GA0070609_6220, A0A1C5KBD6)
  chorismate = 3-[(1-carboxyvinyl)-oxy]benzoate + H2O [RHEA:40051]

Pathway: menaquinone biosynthesis (quinol/quinone metabolism) in Micromonospora echinaurantiaca.
